# Amino acid metabolism > aspartate group amino acid biosynthesis > aspartate-derived amino acids > isoleucine > acetolactate synthase complex > regulatory subunit

Organism: Cucumis sativus
Source: MapMan bin assignment (MapMan store resource 536)

Genes assigned to this bin (2):
- csav3_1g044260
- csav3_5g014210

Identifier: 4.2.2.8.3.2
Parent bin: Amino acid metabolism > aspartate group amino acid biosynthesis > aspartate-derived amino acids > isoleucine > acetolactate synthase complex
